# Protein translocation > mitochondrion > outer mitochondrion membrane TOM translocation system > regulatory component Tom7

Organism: Cucumis sativus
Source: MapMan bin assignment (MapMan store resource 536)

Genes assigned to this bin (1):
- csav3_2g035410

Identifier: 23.2.1.7
Parent bin: Protein translocation > mitochondrion > outer mitochondrion membrane TOM translocation system
